Organism: Tepidicella xavieri. Proteins placed by automatic annotation (unreviewed entries).

Sub-pathway: dUMP from dCTP (dUTP route)
Step 1 of 2: dCTP deaminase (EC 3.5.4.13). Genes: dcd (DFR43_102263, A0A4R6UIR9)
  dCTP + H2O + H(+) = dUTP + NH4(+) [RHEA:22680]
Step 2 of 2: dUTP diphosphatase (EC 3.6.1.23). Genes: dut (DFR43_104141, A0A4R6UBL5)
  dUTP + H2O = dUMP + diphosphate + H(+) [RHEA:10248]

Pathway: dUMP biosynthesis (pyrimidine metabolism) in Tepidicella xavieri.
